Glycosylphosphatidylinositol-anchor biosynthesis in Simocephalus serrulatus

Class: Glycolipid biosynthesis. Proteins placed by automatic annotation (unreviewed entries).

Other members. Genes: EOG090X0515 (A0A4Y7NN03), EOG090X07K0 (A0A4Y7NNV6)
